Complex: Predicted complex ASNS-RNF11
Organism: Homo sapiens
Complex Portal accession: CPX-21424

Components:
1. ASNS (Asparagine synthetase [glutamine-hydrolyzing], UniProt P08243)
2. RNF11 (RING finger protein 11, UniProt Q9Y3C5)

hu.MAP: huMAP3_05076.1
Evidence: machine learning method evidence used in automatic assertion (ECO:0008004)